A KEGG organism pathway
Organism: Acidithiobacillus ferruginosus (Prokaryotes > Bacteria > other Pseudomonadota > Acidithiobacillus)
The steps and any description are KEGG's general ones. This genome's genes are matched to them by orthology.
Only part of this genome's gene assignments is listed here.

## Reaction sequence 1 (genes listed for only part of it)
Step 1: L-Glutamate => L-Glutamyl-tRNA(Glu). tRNA(Glu) + L-Glutamate + ATP <=> L-Glutamyl-tRNA(Glu) + Diphosphate + AMP (R05578, EC 6.1.1.17). Catalysed by glutamyl-tRNA synthetase: gltX (HF292_002835).
Step 2: L-Glutamyl-tRNA(Glu) => (S)-4-Amino-5-oxopentanoate. L-Glutamyl-tRNA(Glu) + NADPH + H+ <=> (S)-4-Amino-5-oxopentanoate + tRNA(Glu) + NADP+ (R04109, EC 1.2.1.70). Catalysed by glutamyl-tRNA reductase: hemA (HF292_012175).
Step 3: (S)-4-Amino-5-oxopentanoate => 5-Aminolevulinate. Reaction R02272.
Step 4: 5-Aminolevulinate => Porphobilinogen. 2 5-Aminolevulinate <=> Porphobilinogen + 2 H2O (R00036, EC 4.2.1.24). Catalysed by porphobilinogen synthase: hemB (HF292_014875).
Step 5: Porphobilinogen => Hydroxymethylbilane. 4 Porphobilinogen + H2O <=> Hydroxymethylbilane + 4 Ammonia (R00084, EC 2.5.1.61). Catalysed by hydroxymethylbilane synthase: hemC (HF292_014885).
Step 6: Hydroxymethylbilane => Uroporphyrinogen III. Reaction R03165.
Step 7: Uroporphyrinogen III => Coproporphyrinogen III. Uroporphyrinogen III <=> Coproporphyrinogen III + 4 CO2 (R03197, EC 4.1.1.37). Catalysed by uroporphyrinogen decarboxylase: hemE (HF292_004605).
Step 8: Coproporphyrinogen III => Protoporphyrinogen IX. Coproporphyrinogen III + Oxygen <=> Protoporphyrinogen IX + 2 CO2 + 2 H2O (R03220, EC 1.3.3.3). Catalysed by coproporphyrinogen III oxidase: hemF (HF292_009285). Alternatively: Coproporphyrinogen III + 2 S-Adenosyl-L-methionine <=> Protoporphyrinogen IX + 2 CO2 + 2 L-Methionine + 2 5'-Deoxyadenosine (R06895, EC 1.3.98.3). Catalysed by oxygen-independent coproporphyrinogen III oxidase: hemN (HF292_000750).
Step 9: Protoporphyrinogen IX => Protoporphyrin. Reaction R03222 or R09489 or R12605.
Step 10: Protoporphyrin => Heme. Reaction R00310.

## Further reactions
Uroporphyrinogen III => Precorrin 2. 2 S-Adenosyl-L-methionine + Uroporphyrinogen III <=> 2 S-Adenosyl-L-homocysteine + Precorrin 2 (R03194, EC 2.1.1.107). Catalysed by uroporphyrin-III C-methyltransferase: cobA (HF292_015450).
Uroporphyrinogen I => Coproporphyrinogen I. Uroporphyrinogen I <=> Coproporphyrinogen I + 4 CO2 (R04972, EC 4.1.1.37). Catalysed by uroporphyrinogen decarboxylase: hemE.

This pathway is Porphyrin metabolism - Acidithiobacillus ferruginosus.
KEGG pathway afer00860
Class: Metabolism > Metabolism of cofactors and vitamins
